Cell wall organisation > sporopollenin > biosynthesis > transcriptional key regulator (MS188)
Carpinus fangiana, MapMan bin assignment (PLAZA 5.0)

Identifier: 21.8.1.2
Parent bin: Cell wall organisation > sporopollenin > biosynthesis

Genes assigned to this bin (1):
- Cfa016950
